Fatty acids biosynthesis in Pseudazoarcus pumilus SY39

Genome GCF_002872475.1 (Betaproteobacteria); 15 of 15 orthologous groups present.

- AccA, Acetyl-CoA carboxylase alpha subunit (COG0825; EC 6.4.1.2): C0099_RS03445 (WP_102246148.1, 322 aa)
  hydrogencarbonate + acetyl-CoA + ATP = malonyl-CoA + ADP + phosphate + H(+)
- AccB, Biotin carboxyl carrier protein (COG0511): C0099_RS12375 (WP_102247700.1, 150 aa)
- AccC, Biotin carboxylase (COG0439; EC 6.3.4.14): C0099_RS05745 (WP_102246556.1, 407 aa), C0099_RS12380 (WP_102247701.1, 453 aa)
  N(6)-biotinyl-L-lysyl-[protein] + hydrogencarbonate + ATP = N(6)-carboxybiotinyl-L-lysyl-[protein] + ADP + phosphate + H(+)
- AccD, Acetyl-CoA carboxylase beta subunit (COG0777; EC 6.4.1.2): C0099_RS07210 (WP_102246807.1, 292 aa), C0099_RS15060 (WP_102248188.1, 298 aa)
  hydrogencarbonate + acetyl-CoA + ATP = malonyl-CoA + ADP + phosphate + H(+)
- FabD, Malonyl CoA-acyl carrier protein transacylase (COG0331; EC 2.3.1.39): C0099_RS05100 (WP_102246439.1, 312 aa), C0099_RS10805 (WP_102247421.1, 305 aa), C0099_RS15050 (WP_228151606.1, 309 aa)
  holo-[ACP] + malonyl-CoA = malonyl-[ACP] + CoA
- FabH, 3-oxoacyl-[acyl-carrier-protein] synthase III (COG0332; EC 2.3.1.41;EC 2.3.1.180): C0099_RS05095 (WP_102246438.1, 321 aa)
  a fatty acyl-[ACP] + malonyl-[ACP] + H(+) = a 3-oxoacyl-[ACP] + holo-[ACP] + CO2; malonyl-[ACP] + acetyl-CoA + H(+) = 3-oxobutanoyl-[ACP] + CO2 + CoA
- FabG, 3-oxoacyl-[acyl-carrier-protein] reductase (COG1028; EC 1.1.1.100): C0099_RS00760 (WP_102245665.1, 253 aa), C0099_RS01090 (WP_102245725.1, 260 aa), C0099_RS05105 (WP_102246440.1, 249 aa), C0099_RS08460 (WP_102247030.1, 248 aa), C0099_RS09540 (WP_102247219.1, 246 aa), C0099_RS09545 (WP_102247220.1, 246 aa), C0099_RS13885 (WP_102247973.1, 256 aa), C0099_RS14545 (WP_102248094.1, 249 aa)
  a (3R)-hydroxyacyl-[ACP] + NADP(+) = a 3-oxoacyl-[ACP] + NADPH + H(+)
- FabA, 3-hydroxymyristoyl/3-hydroxydecanoyl-[acyl carrier protein] dehydratase (COG0764; EC 4.2.1.59): C0099_RS07495 (WP_102246857.1, 144 aa)
  a (3R)-hydroxyacyl-[ACP] = a (2E)-enoyl-[ACP] + H2O
- FabI, Enoyl-[acyl-carrier-protein] reductase (COG0623; EC 1.3.1.9): C0099_RS10200 (WP_102247315.1, 263 aa)
  a 2,3-saturated acyl-[ACP] + NAD(+) = a (2E)-enoyl-[ACP] + NADH + H(+)
- FabB, 3-oxoacyl-[acyl-carrier-protein] synthase (COG0304; EC 2.3.1.41): C0099_RS05115 (WP_102246442.1, 411 aa)
  a fatty acyl-[ACP] + malonyl-[ACP] + H(+) = a 3-oxoacyl-[ACP] + holo-[ACP] + CO2
- PaaJ, Acetyl-CoA acetyltransferase (COG0183; EC 2.3.1.9): C0099_RS02010 (WP_102245891.1, 427 aa), C0099_RS11395 (WP_102247526.1, 394 aa)
  2 acetyl-CoA = acetoacetyl-CoA + CoA
- FadB, 3-hydroxyacyl-CoA dehydrogenase (COG1250; EC 1.1.1.35): C0099_RS02015 (WP_102245892.1, 657 aa), C0099_RS02025 (WP_102245893.1, 790 aa)
  a (3S)-3-hydroxyacyl-CoA + NAD(+) = a 3-oxoacyl-CoA + NADH + H(+)
- CaiD, Enoyl-CoA hydratase/carnithine racemase (COG1024; EC 4.2.1.17;EC 4.2.1.149): C0099_RS01700 (WP_102245836.1, 261 aa), C0099_RS02015 (WP_102245892.1, 657 aa), C0099_RS02025 (WP_102245893.1, 790 aa), C0099_RS05915 (WP_102246585.1, 258 aa), C0099_RS09875 (WP_102247275.1, 268 aa), C0099_RS14705 (WP_102248123.1, 257 aa)
  (1) a 4-saturated-(3S)-3-hydroxyacyl-CoA = a (3E)-enoyl-CoA + H2O. (2) a (3S)-3-hydroxyacyl-CoA = a (2E)-enoyl-CoA + H2O; (R)-carnitinyl-CoA = crotonobetainyl-CoA + H2O
- CaiA, Acyl-CoA dehydrogenase (COG1960; EC 1.3.99.-): C0099_RS00090 (WP_102245546.1, 394 aa), C0099_RS02005 (WP_102245890.1, 801 aa), C0099_RS05720 (WP_102246552.1, 401 aa)
- AcpP, Acyl carrier protein (COG0236): C0099_RS04360 (WP_102246312.1, 83 aa), C0099_RS05110 (WP_102246441.1, 79 aa), C0099_RS15995 (WP_164084907.1, 85 aa)
